Tetrahydrofolate interconversion in Pedobacter cryophilus

Class: One-carbon metabolism. Proteins placed by automatic annotation (unreviewed entries).

Member: glycine hydroxymethyltransferase (EC 2.1.2.1). Genes: glyA (FA046_02555, A0A4U1C833)
  (6R)-5,10-methylene-5,6,7,8-tetrahydrofolate + glycine + H2O = (6S)-5,6,7,8-tetrahydrofolate + L-serine [RHEA:15481]
Member: methylenetetrahydrofolate reductase (NADH) (EC 1.5.1.54); methylenetetrahydrofolate reductase [NAD(P)H] (EC 1.5.1.20). Genes: metF (FA046_04695, A0A4U1CB77)
  (6S)-5-methyl-5,6,7,8-tetrahydrofolate + NAD(+) = (6R)-5,10-methylene-5,6,7,8-tetrahydrofolate + NADH + H(+) [RHEA:19821]
Member: methenyltetrahydrofolate cyclohydrolase (EC 3.5.4.9); methylenetetrahydrofolate dehydrogenase (NADP(+)) (EC 1.5.1.5). Genes: folD (FA046_10130, A0A4U1BXG9)
  (6R)-5,10-methenyltetrahydrofolate + H2O = (6R)-10-formyltetrahydrofolate + H(+) [RHEA:23700]
  (6R)-5,10-methylene-5,6,7,8-tetrahydrofolate + NADP(+) = (6R)-5,10-methenyltetrahydrofolate + NADPH [RHEA:22812]
